NAD(+) biosynthesis in Agromyces cerinus subsp. cerinus

Class: Cofactor biosynthesis. Proteins placed by automatic annotation (unreviewed entries).

Sub-pathway: iminoaspartate from L-aspartate (oxidase route)
Step 1 of 1: L-aspartate oxidase (EC 1.4.3.16). Genes: SAMN05443544_3357 (A0A1N6HNG1)
  L-aspartate + O2 = iminosuccinate + H2O2 [RHEA:25876]

Sub-pathway: nicotinate D-ribonucleotide from nicotinate
Step 1 of 1: nicotinate phosphoribosyltransferase (EC 6.3.4.21). Genes: SAMN05443544_3212 (A0A1N6HII5)
  5-phospho-alpha-D-ribose 1-diphosphate + nicotinate + ATP + H2O = nicotinate beta-D-ribonucleotide + ADP + phosphate + diphosphate [RHEA:36163]

Sub-pathway: quinolinate from L-kynurenine
Step 2 of 3: kynureninase (EC 3.7.1.3). Genes: SAMN05443544_1461 (A0A1N6ETZ9)
  3-hydroxy-L-kynurenine + H2O = 3-hydroxyanthranilate + L-alanine + H(+) [RHEA:25143]
  L-kynurenine + H2O = anthranilate + L-alanine + H(+) [RHEA:16813]

Sub-pathway: quinolinate from iminoaspartate
Step 1 of 1: quinolinate synthase (EC 2.5.1.72). Genes: nadA (SAMN05443544_3356, A0A1N6HNP7)
  iminosuccinate + dihydroxyacetone phosphate = quinolinate + phosphate + 2 H2O + H(+) [RHEA:25888]

Sub-pathway: nicotinate D-ribonucleotide from quinolinate
Step 1 of 1: nicotinate-nucleotide diphosphorylase (carboxylating) (EC 2.4.2.19). Genes: SAMN05443544_3358 (A0A1N6HNK0)
  nicotinate beta-D-ribonucleotide + CO2 + diphosphate = quinolinate + 5-phospho-alpha-D-ribose 1-diphosphate + 2 H(+) [RHEA:12733]

Sub-pathway: deamido-NAD(+) from nicotinate D-ribonucleotide
Step 1 of 1: nicotinate-nucleotide adenylyltransferase (EC 2.7.7.18). Genes: nadD (SAMN05443544_0800, A0A1N6DVW9)
  nicotinate beta-D-ribonucleotide + ATP + H(+) = deamido-NAD(+) + diphosphate [RHEA:22860]

Sub-pathway: NAD(+) from deamido-NAD(+) (ammonia route)
Step 1 of 1: NAD(+) synthase (EC 6.3.1.5). Genes: nadE (SAMN05443544_0601, A0A1N6DQK7)
  deamido-NAD(+) + NH4(+) + ATP = AMP + diphosphate + NAD(+) + H(+) [RHEA:21188]
